Organism: Oryza sativa Indica Group

Inferred computationally, by protein orthology, from the curated rice pathway; names of forms and residue numbers follow that pathway's proteins.

Steps, following the curated links (steps without a link are placed after those that make their inputs):

Step 1. Phosphoglucomutase
G6P → G1P
Compartment: cytosol
Catalyst: phosphoglucomutase, phosphoglucomutase activity (EC 5.4.2.2)
Where:
  G6P = alpha-D-glucose 6-phosphate(2-)
  G1P = alpha-D-glucose 1-phosphate(2-)
  phosphoglucomutase = any of BGIOSGA013440, BGIOSGA032204
Follows, from another pathway: UTP--glucose-1-phosphate uridylyltransferase
Followed by: step 2
Leads on, in another pathway, to: UTP--glucose-1-phosphate uridylyltransferase; alpha-D-glucose 6-phosphate <=> fructose-6-phosphate [cytosol]; ADP-glucose pyrophosphorylase (AGPase); Glucose-1-phosphate adenylyltransferase (amyloplast)

Step 2. UTP--glucose-1-phosphate uridylyltransferase
G1P + UTP → PPi + UDP-Glc
Compartment: cytosol
Where:
  UDP-Glc = UDP-alpha-D-glucose(2-)

Step 3. Sucrose-phosphate synthase
UDP-Glc + Fru(6)P → UDP + sucrose-6-phosphate
Compartment: cytosol
Catalyst: sucrose-phosphate synthase, sucrose-phosphate synthase activity (EC 2.4.1.14)
Where:
  Fru(6)P = beta-D-fructofuranose 6-phosphate(2-)
  sucrose-6-phosphate = sucrose 6(F)-phosphate
  sucrose-phosphate synthase = any of BGIOSGA028425, BGIOSGA007680, BGIOSGA000239
Follows, from another pathway: UTP--glucose-1-phosphate uridylyltransferase
Followed by: step 4

Step 4. Sucrose-phosphatase
H2O + sucrose-6-phosphate → Pi + Suc
Compartment: cytosol
Catalyst: sucrose-phosphatase, sucrose-phosphate phosphatase activity (EC 3.1.3.24)
Where:
  Suc = sucrose
  sucrose-phosphatase = any of BGIOSGA001611, BGIOSGA007514

Step 5. Sucrose synthase
Fru + UDP-Glc → Suc + UDP
Compartment: cytosol
Catalyst: sucrose synthase, sucrose synthase activity (EC 2.4.1.13)
Where:
  Fru = D-fructose
  sucrose synthase = any of BGIOSGA026140, BGIOSGA015483, BGIOSGA009348, BGIOSGA010770, BGIOSGA010570, BGIOSGA021739
Follows, from another pathway: UDP-glucose 4-epimerase; UTP--glucose-1-phosphate uridylyltransferase
Leads on, in another pathway, to: UTP--glucose-1-phosphate uridylyltransferase

Participating genes (13): BGIOSGA000239, BGIOSGA001611, BGIOSGA007514, BGIOSGA007680, BGIOSGA009348, BGIOSGA010570, BGIOSGA010770, BGIOSGA013440, BGIOSGA015483, BGIOSGA021739, BGIOSGA026140, BGIOSGA028425, BGIOSGA032204

Name of the pathway: Sucrose biosynthesis
Plant Reactome R-OSI-1119465; GO: sucrose biosynthetic process (GO:0005986)

Part of: Carbohydrate metabolism